Organism: Microcaecilia unicolor. Proteins placed by automatic annotation (unreviewed entries).

Sub-pathway: (S)-lactate from pyruvate
Step 1 of 1: L-lactate dehydrogenase (EC 1.1.1.27). Genes: LOC115468929 (A0A6P7XNN2), LOC115477349 (A0A6P7YS60)
  (S)-lactate + NAD(+) = pyruvate + NADH + H(+) [RHEA:23444]

Pathway: pyruvate fermentation to lactate (fermentation) in Microcaecilia unicolor.
